# Protein homeostasis > protein quality control > smallHsp holdase chaperone activities

Organism: Secale cereale
Source: MapMan bin assignment (PLAZA 5.0)

Protein homeostasis > protein quality control > smallHsp holdase chaperone activities > class-C-I protein (11):
- GWHGASIY012760
- GWHGASIY012928
- GWHGASIY012931
- GWHGASIY028238
- GWHGASIY028321
- GWHGASIY038490
- GWHGASIY038491
- GWHGASIY038492
- GWHGASIY038497
- GWHGASIY038498
- GWHGASIY038499

Protein homeostasis > protein quality control > smallHsp holdase chaperone activities > class-PX protein (1):
- GWHGASIY020702

Protein homeostasis > protein quality control > smallHsp holdase chaperone activities > class-P protein (3):
GWHGASIY038360, GWHGASIY038363, GWHGASIY038361

Protein homeostasis > protein quality control > smallHsp holdase chaperone activities > class-ER protein (3):
- GWHGASIY018821
- GWHGASIY009038
- GWHGASIY009055

Protein homeostasis > protein quality control > smallHsp holdase chaperone activities > class-C-II protein (6):
GWHGASIY009690, GWHGASIY013721, GWHGASIY013722, GWHGASIY013760, GWHGASIY013761, GWHGASIY042409

Protein homeostasis > protein quality control > smallHsp holdase chaperone activities > class-C-III protein (1):
- GWHGASIY033633

Protein homeostasis > protein quality control > smallHsp holdase chaperone activities > class-C-V protein (1):
GWHGASIY007969

Protein homeostasis > protein quality control > smallHsp holdase chaperone activities > class-C-VI protein (1):
GWHGASIY004158

Protein homeostasis > protein quality control > smallHsp holdase chaperone activities > class-M-I protein (1):
GWHGASIY032974

Identifier: 19.1.8
Parent bin: Protein homeostasis > protein quality control
Child terms with annotated genes: Protein homeostasis > protein quality control > smallHsp holdase chaperone activities > class-C-I protein (11); Protein homeostasis > protein quality control > smallHsp holdase chaperone activities > class-PX protein (1); Protein homeostasis > protein quality control > smallHsp holdase chaperone activities > class-P protein (3); Protein homeostasis > protein quality control > smallHsp holdase chaperone activities > class-ER protein (3); Protein homeostasis > protein quality control > smallHsp holdase chaperone activities > class-C-II protein (6); Protein homeostasis > protein quality control > smallHsp holdase chaperone activities > class-C-III protein (1); Protein homeostasis > protein quality control > smallHsp holdase chaperone activities > class-C-V protein (1); Protein homeostasis > protein quality control > smallHsp holdase chaperone activities > class-C-VI protein (1); Protein homeostasis > protein quality control > smallHsp holdase chaperone activities > class-M-I protein (1)
